Myo-inositol biosynthesis in Casuarius casuarius

Class: Polyol metabolism. Proteins placed by automatic annotation (unreviewed entries).

Sub-pathway: myo-inositol from D-glucose 6-phosphate
Step 2 of 2: inositol-phosphate phosphatase (EC 3.1.3.25). Genes: Impa2 (CASCAS_R09349, A0A7K8NAX9)
  a myo-inositol phosphate + H2O = myo-inositol + phosphate [RHEA:24056]

Not placed at a step:
Other members. Genes: Impa1 (CASCAS_R06626, A0A7K8N7Y0)
